One subsystem of EMBL GEMs Prochlorococcus marinus str MIT 9313 MIT9313, a genome-scale metabolic model of Prochlorococcus marinus str MIT 9313 MIT9313: 8 reactions and 6 genes.
The model file names no subsystems; reactions are grouped by the subsystem or pathway that their identifiers have in BiGG, VMH, KEGG or MetaCyc, so a group may be only a fragment of its pathway.

- Acetate + ATP <=> Acetyl phosphate + ADP in the cytosol. Acetate kinase (EC 2.7.2.15), encoded by WP_011131631.1.
- Acetyl-CoA + Phosphate <=> Acetyl phosphate + CoA in the cytosol. Phosphotransacetylase (EC 2.3.1.8), encoded by WP_011130671.1.
- Acetate + ATP + CoA => Acetyl-CoA + AMP + Diphosphate in the cytosol. Acetyl-CoA synthetase (EC 6.2.1.1), encoded by WP_011129768.1.
- Acetyl-CoA + 2 H+ + 2 NADH => CoA + Ethanol + 2 NAD+ in the cytosol. Acetaldehyde dehydrogenase, no gene assigned.
- Acetol + H+ + NADPH => (S)-Propane-1,2-diol + NADP+ in the cytosol. Aldose reductase (acetol), no gene assigned.
- FAD + L-Malate => FADH2 + Oxaloacetate in the cytosol. (S)-Malate:(acceptor) oxidoreductase (EC 1.1.5.4), encoded by WP_011129634.1.
- CoA + H+ + Pyruvate + Flavodoxin (oxidized) - obsolete => Acetyl-CoA + CO2 + Flavodoxin (reduced) - obsolete in the cytosol. Pyruvate flavodoxin oxidoreductase (EC 1.2.7.-, 1.2.7.1), encoded by WP_011129920.1 and WP_011130179.1.
- CoA + 2 Flavodoxin semi oxidized + Pyruvate => Acetyl-CoA + CO2 + 2 Flavodoxin reduced + H+ in the cytosol. Pyruvate synthase, encoded by WP_011129920.1 or (WP_011129920.1 and WP_011130179.1).

Genes: WP_011131631.1, WP_011129768.1, WP_011129634.1, WP_011129920.1, WP_011130179.1, WP_011130671.1

Subsystem: Pyruvate metabolism